Protein biosynthesis > ribosome biogenesis > rRNA biosynthesis > ITS1 rRNA removal > pre-rRNA processing endonuclease (NOB1)
Lactuca sativa, MapMan bin assignment (PLAZA 5.0)

Identifier: 17.1.1.8.3
Parent bin: Protein biosynthesis > ribosome biogenesis > rRNA biosynthesis > ITS1 rRNA removal

Genes assigned to this bin (1):
- Lsat_1_v5_gn_6_87181
